L-threonine biosynthesis in Myroides albus

Class: Amino-acid biosynthesis. Proteins placed by automatic annotation (unreviewed entries).

Sub-pathway: L-threonine from L-aspartate
Step 1 of 5: aspartate kinase (EC 2.7.2.4). Genes: GJV76_00765 (A0A6I3LGL0), GJV76_12520 (A0A6I3LM51)
  L-aspartate + ATP = 4-phospho-L-aspartate + ADP [RHEA:23776]
Step 1 of 5: aspartate kinase (EC 2.7.2.4); homoserine dehydrogenase (EC 1.1.1.3). Genes: thrA (GJV76_05705, A0A6I3LNR9)
  L-aspartate + ATP = 4-phospho-L-aspartate + ADP [RHEA:23776]
  L-homoserine + NAD(+) = L-aspartate 4-semialdehyde + NADH + H(+) [RHEA:15757]
  L-homoserine + NADP(+) = L-aspartate 4-semialdehyde + NADPH + H(+) [RHEA:15761]
Step 2 of 5: aspartate-semialdehyde dehydrogenase (EC 1.2.1.11). Genes: asd (GJV76_01100, A0A6I3LEW7)
  L-aspartate 4-semialdehyde + phosphate + NADP(+) = 4-phospho-L-aspartate + NADPH + H(+) [RHEA:24284]
Step 4 of 5: homoserine kinase (EC 2.7.1.39). Genes: thrB (GJV76_05710, A0A6I3LJ80)
  L-homoserine + ATP = O-phospho-L-homoserine + ADP + H(+) [RHEA:13985]
Step 5 of 5: threonine synthase (EC 4.2.3.1). Genes: thrC (GJV76_05715, A0A6I3LIN3)
  O-phospho-L-homoserine + H2O = L-threonine + phosphate [RHEA:10840]
